One subsystem of AGORA2 Bacteroides clarus ERR2221196, a genome-scale metabolic model of Bacteroides clarus ERR2221196, version 2.01: 14 reactions and 17 genes.

- D-ribulose 5-phosphate(2-) <=> D-Arabinose 5-phosphate in the cytosol. arabinose-5-phosphate isomerase (EC 5.3.1.13), encoded by Bacteroides_clarus_ERR2221196.RAST.CDS.195.
- D-Altronate => 2-Dehydro-3-deoxy-D-gluconate + H2O in the cytosol. altronate hydrolase (EC 4.2.1.7), encoded by Bacteroides_clarus_ERR2221196.RAST.CDS.1091.
- 2-Dehydro-3-deoxy-D-gluconate + ATP => 2-Dehydro-3-deoxy-D-gluconate 6-phosphate + ADP + H+ in the cytosol. 2-dehydro-3-deoxygluconokinase (EC 2.7.1.178, 2.7.1.45), encoded by Bacteroides_clarus_ERR2221196.RAST.CDS.1089 or Bacteroides_clarus_ERR2221196.RAST.CDS.224.
- 2-Dehydro-3-deoxy-D-gluconate + NAD+ <=> 2,5-Diketo-3-deoxy-D-gluconate + H+ + NADH in the cytosol. 2-deoxy-D-gluconate 3-dehydrogenase, encoded by Bacteroides_clarus_ERR2221196.RAST.CDS.2461.
- 2-Deoxy-D-gluconate + NAD+ <=> 3-Dehydro-2-deoxy-D-gluconate + H+ + NADH in the cytosol. 2-deoxy-D-gluconate 3-dehydrogenase, encoded by Bacteroides_clarus_ERR2221196.RAST.CDS.2461.
- D-glucuronate <=> D-Fructuronate in the cytosol. glucuronate isomerase (D-glucuronate) (EC 5.3.1.12), encoded by Bacteroides_clarus_ERR2221196.RAST.CDS.1442.
- D-Mannonate + NAD+ <=> D-Fructuronate + H+ + NADH in the cytosol. Mannonate oxidoreductase (EC 1.1.1.57), encoded by Bacteroides_clarus_ERR2221196.RAST.CDS.238 or Bacteroides_clarus_ERR2221196.RAST.CDS.3310.
- D-Galacturonate <=> D-Tagaturonate in the cytosol. glucuronate isomerase (D-galacturonate) (EC 5.3.1.12), encoded by Bacteroides_clarus_ERR2221196.RAST.CDS.1442.
- D-Altronate + NAD+ <=> H+ + NADH + D-Tagaturonate in the cytosol. tagaturonate reductase (EC 1.1.1.58), encoded by Bacteroides_clarus_ERR2221196.RAST.CDS.1444 or Bacteroides_clarus_ERR2221196.RAST.CDS.1444.
- L-Lyxose => L-xylulose in the cytosol. Lyxose isomerase (EC 5.3.1.15), encoded by Bacteroides_clarus_ERR2221196.RAST.CDS.111.
- ATP + L-xylulose <=> ADP + H+ + L-Xylulose 1-phosphate in the cytosol. Rhamnulokinase (EC 2.7.1.5), encoded by Bacteroides_clarus_ERR2221196.RAST.CDS.110.
- D-Mannonate => 2-Dehydro-3-deoxy-D-gluconate + H2O in the cytosol. D-mannonate hydrolyase (EC 4.2.1.8), encoded by Bacteroides_clarus_ERR2221196.RAST.CDS.3309 or Bacteroides_clarus_ERR2221196.RAST.CDS.199 or Bacteroides_clarus_ERR2221196.RAST.CDS.331.
- H2O + 2 NAD+ + UDPglucose <=> 3 H+ + 2 NADH + UDP-D-glucuronate in the cytosol. UDPglucoseNAD+ oxidoreductase (EC 1.1.1.22), encoded by Bacteroides_clarus_ERR2221196.RAST.CDS.1452 or Bacteroides_clarus_ERR2221196.RAST.CDS.2152.
- aldehydo-D-xylose <=> D-xylulose in the cytosol. xylose isomerase (EC 5.3.1.5), encoded by Bacteroides_clarus_ERR2221196.RAST.CDS.1422.

Genes: Bacteroides_clarus_ERR2221196.RAST.CDS.195, Bacteroides_clarus_ERR2221196.RAST.CDS.1091, Bacteroides_clarus_ERR2221196.RAST.CDS.1089, Bacteroides_clarus_ERR2221196.RAST.CDS.224, Bacteroides_clarus_ERR2221196.RAST.CDS.2461, Bacteroides_clarus_ERR2221196.RAST.CDS.1442, Bacteroides_clarus_ERR2221196.RAST.CDS.111, Bacteroides_clarus_ERR2221196.RAST.CDS.238, Bacteroides_clarus_ERR2221196.RAST.CDS.3310, Bacteroides_clarus_ERR2221196.RAST.CDS.3309, Bacteroides_clarus_ERR2221196.RAST.CDS.199, Bacteroides_clarus_ERR2221196.RAST.CDS.331, Bacteroides_clarus_ERR2221196.RAST.CDS.110, Bacteroides_clarus_ERR2221196.RAST.CDS.1444, Bacteroides_clarus_ERR2221196.RAST.CDS.1452, Bacteroides_clarus_ERR2221196.RAST.CDS.2152, Bacteroides_clarus_ERR2221196.RAST.CDS.1422

Subsystem: Pentose and glucuronate interconversions